Pyridoxal 5'-phosphate salvage in Maribacter aquivivus

Class: Cofactor metabolism. Proteins placed by automatic annotation (unreviewed entries).

Sub-pathway: pyridoxal 5'-phosphate from pyridoxine 5'-phosphate
Step 1 of 1: pyridoxal 5'-phosphate synthase (EC 1.4.3.5). Genes: pdxH (SAMN04488007_3065, A0A1M6SE69)
  pyridoxine 5'-phosphate + O2 = pyridoxal 5'-phosphate + H2O2 [RHEA:15149]
  pyridoxamine 5'-phosphate + O2 + H2O = pyridoxal 5'-phosphate + H2O2 + NH4(+) [RHEA:15817]
